Organism: Pneumocystis carinii B80. Proteins placed by automatic annotation (unreviewed entries).

Other members. Genes: T552_00956 (A0A0W4ZMY6)

Pathway: 7,8-dihydroneopterin triphosphate biosynthesis (cofactor biosynthesis) in Pneumocystis carinii B80.
